Organism: Enhydra lutris kenyoni. Proteins placed by automatic annotation (unreviewed entries).

Sub-pathway: N-formimidoyl-L-glutamate from L-histidine
Step 1 of 3: histidine ammonia-lyase (EC 4.3.1.3). Genes: LOC111142184 (A0A2Y9IQC7)
  L-histidine = trans-urocanate + NH4(+) [RHEA:21232]
Step 2 of 3: urocanate hydratase (EC 4.2.1.49). Genes: LOC111159115 (A0A2Y9KTZ5)
  4-imidazolone-5-propanoate = trans-urocanate + H2O [RHEA:13101]
Step 3 of 3: imidazolonepropionase (EC 3.5.2.7). Genes: LOC111142134 (A0A2Y9IQ12)
  4-imidazolone-5-propanoate + H2O = N-formimidoyl-L-glutamate [RHEA:23660]

Not placed at a step:
Other members. Genes: LOC111155802 (A0A2Y9KEI2)

Pathway: L-histidine degradation into L-glutamate (amino-acid degradation) in Enhydra lutris kenyoni.
